A KEGG organism pathway
Organism: Lacimicrobium alkaliphilum (Prokaryotes > Bacteria > other Gammaproteobacteria > Lacimicrobium)
Projected from a reference pathway through KEGG orthologs, so not all of it need apply to this organism.

[Reaction sequence 1 (genes listed for only part of it)]
1. L-Leucine <=> 4-Methyl-2-oxopentanoate. L-Leucine + 2-Oxoglutarate <=> 4-Methyl-2-oxopentanoate + L-Glutamate (R01090, EC 2.6.1.42). Catalysed by branched-chain amino acid aminotransferase: AT746_19325, AT746_07705.
2. 4-Methyl-2-oxopentanoate + Enzyme N6-(lipoyl)lysine => [Dihydrolipoyllysine-residue (2-methylpropanoyl)transferase] S-(3-methylbutanoyl)dihydrolipoyllysine. 4-Methyl-2-oxopentanoate + Thiamin diphosphate <=> 3-Methyl-1-hydroxybutyl-ThPP + CO2 (R07601, EC 1.2.4.4). Catalysed by 2-oxoisovalerate dehydrogenase E1 component subunit alpha: AT746_09385; 2-oxoisovalerate dehydrogenase E1 component subunit beta: AT746_09390; 2-oxoisovalerate dehydrogenase E1 component: AT746_17785. Then: 3-Methyl-1-hydroxybutyl-ThPP + Enzyme N6-(lipoyl)lysine <=> [Dihydrolipoyllysine-residue (2-methylpropanoyl)transferase] S-(3-methylbutanoyl)dihydrolipoyllysine + Thiamin diphosphate (R07602, EC 1.2.4.4). Catalysed by 2-oxoisovalerate dehydrogenase E1 component subunit alpha: AT746_09385; 2-oxoisovalerate dehydrogenase E1 component subunit beta: AT746_09390; 2-oxoisovalerate dehydrogenase E1 component: AT746_17785.
3. [Dihydrolipoyllysine-residue (2-methylpropanoyl)transferase] S-(3-methylbutanoyl)dihydrolipoyllysine => 3-Methylbutanoyl-CoA + Enzyme N6-(dihydrolipoyl)lysine. Reaction R04097. No gene is listed for this step.
4. Enzyme N6-(dihydrolipoyl)lysine => Enzyme N6-(lipoyl)lysine. Enzyme N6-(dihydrolipoyl)lysine + NAD+ <=> Enzyme N6-(lipoyl)lysine + NADH + H+ (R07618, EC 1.8.1.4). Catalysed by dihydrolipoyl dehydrogenase: AT746_16075.
5. From the product of step 3: 3-Methylbutanoyl-CoA => 3-Methylcrotonyl-CoA. 3-Methylbutanoyl-CoA + FAD <=> 3-Methylcrotonyl-CoA + FADH2 (R04095, EC 1.3.8.4, 1.3.8.7). Catalysed by acyl-CoA dehydrogenase: AT746_17435, AT746_01755; isovaleryl-CoA dehydrogenase: AT746_08760.
6. 3-Methylcrotonyl-CoA => 3-Methylglutaconyl-CoA. ATP + 3-Methylcrotonyl-CoA + HCO3- <=> ADP + Orthophosphate + 3-Methylglutaconyl-CoA (R04138, EC 6.4.1.4). Catalysed by 3-methylcrotonyl-CoA carboxylase alpha subunit: AT746_08745; 3-methylcrotonyl-CoA carboxylase beta subunit: AT746_08755.
7. 3-Methylglutaconyl-CoA <=> (S)-3-Hydroxy-3-methylglutaryl-CoA. (S)-3-Hydroxy-3-methylglutaryl-CoA <=> 3-Methylglutaconyl-CoA + H2O (R02085, EC 4.2.1.18). Catalysed by methylglutaconyl-CoA hydratase: AT746_08750.
8. (S)-3-Hydroxy-3-methylglutaryl-CoA => Acetoacetate. (S)-3-Hydroxy-3-methylglutaryl-CoA <=> Acetyl-CoA + Acetoacetate (R01360, EC 4.1.3.4). Catalysed by hydroxymethylglutaryl-CoA lyase: AT746_08740.

[Further reactions]
L-Leucine <=> 4-Methyl-2-oxopentanoate. L-Leucine + H2O + NAD+ <=> 4-Methyl-2-oxopentanoate + Ammonia + NADH + H+ (R01088, EC 1.4.1.9). Catalysed by leucine dehydrogenase: AT746_05840.
3-Methyl-2-oxobutanoic acid + Thiamin diphosphate => 2-Methyl-1-hydroxypropyl-ThPP. 3-Methyl-2-oxobutanoic acid + Thiamin diphosphate <=> 2-Methyl-1-hydroxypropyl-ThPP + CO2 (R07599, EC 1.2.4.4). Catalysed by 2-oxoisovalerate dehydrogenase E1 component subunit alpha: AT746_09385; 2-oxoisovalerate dehydrogenase E1 component subunit beta: AT746_09390; 2-oxoisovalerate dehydrogenase E1 component: AT746_17785.
2-Methyl-1-hydroxypropyl-ThPP + Enzyme N6-(lipoyl)lysine <=> [Dihydrolipoyllysine-residue (2-methylpropanoyl)transferase] S-(2-methylpropanoyl)dihydrolipoyllysine + Thiamin diphosphate (R07600, EC 1.2.4.4). Catalysed by 2-oxoisovalerate dehydrogenase E1 component subunit alpha: AT746_09385; 2-oxoisovalerate dehydrogenase E1 component subunit beta: AT746_09390; 2-oxoisovalerate dehydrogenase E1 component: AT746_17785.
(S)-3-Methyl-2-oxopentanoic acid + Thiamin diphosphate => 2-Methyl-1-hydroxybutyl-ThPP. (S)-3-Methyl-2-oxopentanoic acid + Thiamin diphosphate <=> 2-Methyl-1-hydroxybutyl-ThPP + CO2 (R07603, EC 1.2.4.4). Catalysed by 2-oxoisovalerate dehydrogenase E1 component subunit alpha: AT746_09385; 2-oxoisovalerate dehydrogenase E1 component subunit beta: AT746_09390; 2-oxoisovalerate dehydrogenase E1 component: AT746_17785.
Enzyme N6-(lipoyl)lysine + 2-Methyl-1-hydroxybutyl-ThPP => [Dihydrolipoyllysine-residue (2-methylpropanoyl)transferase] S-(2-methylbutanoyl)dihydrolipoyllysine + Thiamin diphosphate. 2-Methyl-1-hydroxybutyl-ThPP + Enzyme N6-(lipoyl)lysine <=> [Dihydrolipoyllysine-residue (2-methylpropanoyl)transferase] S-(2-methylbutanoyl)dihydrolipoyllysine + Thiamin diphosphate (R07604, EC 1.2.4.4). Catalysed by 2-oxoisovalerate dehydrogenase E1 component subunit alpha: AT746_09385; 2-oxoisovalerate dehydrogenase E1 component subunit beta: AT746_09390; 2-oxoisovalerate dehydrogenase E1 component: AT746_17785.
(S)-2-Methylbutanoyl-CoA => 2-Methylbut-2-enoyl-CoA. (S)-2-Methylbutanoyl-CoA + Acceptor <=> 2-Methylbut-2-enoyl-CoA + Reduced acceptor (R03172, EC 1.3.8.7). Catalysed by acyl-CoA dehydrogenase: AT746_17435, AT746_01755.
2-Methylbut-2-enoyl-CoA => (2S,3S)-3-Hydroxy-2-methylbutanoyl-CoA. (2S,3S)-3-Hydroxy-2-methylbutanoyl-CoA <=> 2-Methylbut-2-enoyl-CoA + H2O (R04204, EC 4.2.1.17). Catalysed by 3-hydroxyacyl-CoA dehydrogenase / enoyl-CoA hydratase / 3-hydroxybutyryl-CoA epimerase: fadJ (AT746_06300); 3-hydroxyacyl-CoA dehydrogenase / enoyl-CoA hydratase / 3-hydroxybutyryl-CoA epimerase / enoyl-CoA isomerase: fadB (AT746_18385).
(2S,3S)-3-Hydroxy-2-methylbutanoyl-CoA <=> 2-Methylacetoacetyl-CoA. (2S,3S)-3-Hydroxy-2-methylbutanoyl-CoA + NAD+ <=> 2-Methylacetoacetyl-CoA + NADH + H+ (R04203, EC 1.1.1.35). Catalysed by 3-hydroxyacyl-CoA dehydrogenase / enoyl-CoA hydratase / 3-hydroxybutyryl-CoA epimerase: fadJ; 3-hydroxyacyl-CoA dehydrogenase / enoyl-CoA hydratase / 3-hydroxybutyryl-CoA epimerase / enoyl-CoA isomerase: fadB.
2-Methylacetoacetyl-CoA => Propanoyl-CoA + Acetyl-CoA. Propanoyl-CoA + Acetyl-CoA <=> CoA + 2-Methylacetoacetyl-CoA (R00927, EC 2.3.1.16). Catalysed by acetyl-CoA acyltransferase: fadA (AT746_18380), AT746_06295.
Acetyl-CoA <=> Acetoacetyl-CoA. 2 Acetyl-CoA <=> CoA + Acetoacetyl-CoA (R00238, EC 2.3.1.16, 2.3.1.9). Catalysed by acetyl-CoA C-acetyltransferase: AT746_17445, AT746_17450, AT746_08770; acetyl-CoA acyltransferase: fadA, AT746_06295.
2-Methylpropanoyl-CoA => 2-Methylprop-2-enoyl-CoA. 2-Methylpropanoyl-CoA + Acceptor <=> 2-Methylprop-2-enoyl-CoA + Reduced acceptor (R02661, EC 1.3.8.7). Catalysed by acyl-CoA dehydrogenase: AT746_17435, AT746_01755.
2-Methylprop-2-enoyl-CoA => (S)-3-Hydroxyisobutyryl-CoA. 2-Methylprop-2-enoyl-CoA + H2O <=> (S)-3-Hydroxyisobutyryl-CoA (R04224, EC 4.2.1.17). Catalysed by 3-hydroxyacyl-CoA dehydrogenase / enoyl-CoA hydratase / 3-hydroxybutyryl-CoA epimerase: fadJ; 3-hydroxyacyl-CoA dehydrogenase / enoyl-CoA hydratase / 3-hydroxybutyryl-CoA epimerase / enoyl-CoA isomerase: fadB.
(S)-3-Hydroxyisobutyrate <=> (S)-Methylmalonate semialdehyde. (S)-3-Hydroxyisobutyrate + NAD+ <=> (S)-Methylmalonate semialdehyde + NADH + H+ (R05066, EC 1.1.1.31). Catalysed by 3-hydroxyisobutyrate dehydrogenase: AT746_10130.
(S)-Methylmalonate semialdehyde => Methylmalonate. (S)-Methylmalonate semialdehyde + NAD+ + H2O <=> Methylmalonate + NADH + H+ (R03869, EC 1.2.1.3). Catalysed by aldehyde dehydrogenase (NAD+): AT746_17175.
3-Methylcrotonyl-CoA <=> 3-Hydroxyisovaleryl-CoA. 3-Hydroxyisovaleryl-CoA <=> 3-Methylcrotonyl-CoA + H2O (R04137, EC 4.2.1.17). Catalysed by 3-hydroxyacyl-CoA dehydrogenase / enoyl-CoA hydratase / 3-hydroxybutyryl-CoA epimerase: fadJ; 3-hydroxyacyl-CoA dehydrogenase / enoyl-CoA hydratase / 3-hydroxybutyryl-CoA epimerase / enoyl-CoA isomerase: fadB.
Acetoacetate <=> Acetoacetyl-CoA. Succinyl-CoA + Acetoacetate <=> Succinate + Acetoacetyl-CoA (R00410, EC 2.8.3.5). Catalysed by 3-oxoacid CoA-transferase subunit A: AT746_10455; 3-oxoacid CoA-transferase subunit B: AT746_10460.
L-Valine <=> 3-Methyl-2-oxobutanoic acid. L-Valine + 2-Oxoglutarate <=> 3-Methyl-2-oxobutanoic acid + L-Glutamate (R01214, EC 2.6.1.42). Catalysed by branched-chain amino acid aminotransferase: AT746_19325, AT746_07705.
L-Valine <=> 3-Methyl-2-oxobutanoic acid. L-Valine + H2O + NAD+ <=> 3-Methyl-2-oxobutanoic acid + Ammonia + NADH + H+ (R01434, EC 1.4.1.9). Catalysed by leucine dehydrogenase: AT746_05840.
2-Methyl-3-oxopropanoate => Propanoyl-CoA. 2-Methyl-3-oxopropanoate + CoA + NAD+ <=> Propanoyl-CoA + CO2 + NADH + H+ (R00922, EC 1.2.1.27). Catalysed by malonate-semialdehyde dehydrogenase (acetylating) / methylmalonate-semialdehyde dehydrogenase: AT746_10145, AT746_04310.
L-Isoleucine <=> (S)-3-Methyl-2-oxopentanoic acid. L-Isoleucine + 2-Oxoglutarate <=> (S)-3-Methyl-2-oxopentanoic acid + L-Glutamate (R02199, EC 2.6.1.42). Catalysed by branched-chain amino acid aminotransferase: AT746_19325, AT746_07705.
L-3-Aminoisobutanoate <=> (S)-Methylmalonate semialdehyde. L-Alanine + (S)-Methylmalonate semialdehyde <=> Pyruvate + L-3-Aminoisobutanoate (R04187, EC 2.6.1.18). Catalysed by beta-alanine--pyruvate transaminase: AT746_07125.
L-3-Aminoisobutanoate <=> (S)-Methylmalonate semialdehyde. L-3-Aminoisobutanoate + 2-Oxoglutarate <=> (S)-Methylmalonate semialdehyde + L-Glutamate (R04188, EC 2.6.1.22). Catalysed by 4-aminobutyrate aminotransferase / (S)-3-amino-2-methylpropionate transaminase / 5-aminovalerate transaminase: AT746_00700.

The pathway described above: Valine, leucine and isoleucine degradation - Lacimicrobium alkaliphilum
KEGG pathway lal00280
Class: Metabolism > Amino acid metabolism
